MapMan bin: Lipid metabolism > fatty acid biosynthesis > acetyl-CoA generation
Species: Spirodela polyrhiza
Database: MapMan bin assignment (PLAZA 5.0)
Identifier: 5.1.2
Parent bin: Lipid metabolism > fatty acid biosynthesis
Child terms with annotated genes: Lipid metabolism > fatty acid biosynthesis > acetyl-CoA generation > plastidial pyruvate kinase (5); Lipid metabolism > fatty acid biosynthesis > acetyl-CoA generation > plastidial pyruvate dehydrogenase complex (5); Lipid metabolism > fatty acid biosynthesis > acetyl-CoA generation > plastidial acetyl-CoA synthetase (1)

Lipid metabolism > fatty acid biosynthesis > acetyl-CoA generation > plastidial pyruvate kinase (5):
Spipo3G0089700 Spipo9G0003100 Spipo5G0060600 Spipo8G0044300 Spipo9G0022800

Lipid metabolism > fatty acid biosynthesis > acetyl-CoA generation > plastidial pyruvate dehydrogenase complex (5):
- Spipo0G0087000
- Spipo11G0045400
- Spipo15G0030700
- Spipo6G0042100
- Spipo7G0040400

Lipid metabolism > fatty acid biosynthesis > acetyl-CoA generation > plastidial acetyl-CoA synthetase (1):
- Spipo7G0068600
